L-tryptophan biosynthesis in Xanthobacter tagetidis

Class: Amino-acid biosynthesis. Proteins placed by automatic annotation (unreviewed entries).

Sub-pathway: L-tryptophan from chorismate
Step 1 of 5: anthranilate synthase (EC 4.1.3.27). Genes: trpE (D9R14_12965, A0A3L7AER2)
  chorismate + L-glutamine = anthranilate + pyruvate + L-glutamate + H(+) [RHEA:21732]
Step 2 of 5: anthranilate phosphoribosyltransferase (EC 2.4.2.18). Genes: trpD (D9R14_12975, A0A3L7AFW2)
  N-(5-phospho-beta-D-ribosyl)anthranilate + diphosphate = 5-phospho-alpha-D-ribose 1-diphosphate + anthranilate [RHEA:11768]
Step 3 of 5: phosphoribosylanthranilate isomerase (EC 5.3.1.24). Genes: trpF (D9R14_06880, A0A3L7AL18)
  N-(5-phospho-beta-D-ribosyl)anthranilate = 1-(2-carboxyphenylamino)-1-deoxy-D-ribulose 5-phosphate [RHEA:21540]
Step 4 of 5: indole-3-glycerol-phosphate synthase (EC 4.1.1.48). Genes: trpC (D9R14_12980, A0A3L7AD34)
  1-(2-carboxyphenylamino)-1-deoxy-D-ribulose 5-phosphate + H(+) = (1S,2R)-1-C-(indol-3-yl)glycerol 3-phosphate + CO2 + H2O [RHEA:23476]
Step 5 of 5: tryptophan synthase (EC 4.2.1.20). Genes: trpB (D9R14_06885, A0A3L7AHV5), trpA (D9R14_06895, A0A3L7AJD4)
  (1S,2R)-1-C-(indol-3-yl)glycerol 3-phosphate + L-serine = D-glyceraldehyde 3-phosphate + L-tryptophan + H2O [RHEA:10532]
